AMP biosynthesis via de novo pathway in Roseinatronobacter thiooxidans

Class: Purine metabolism. Proteins placed by automatic annotation (unreviewed entries).

Sub-pathway: AMP from IMP
Step 1 of 2: adenylosuccinate synthase (EC 6.3.4.4). Genes: purA (LY56_01673, A0A2W7QVP0)
  IMP + L-aspartate + GTP = N(6)-(1,2-dicarboxyethyl)-AMP + GDP + phosphate + 2 H(+) [RHEA:15753]
Step 2 of 2: adenylosuccinate lyase (EC 4.3.2.2). Genes: LY56_00128 (A0A2W7QPN4)
  N(6)-(1,2-dicarboxyethyl)-AMP = fumarate + AMP [RHEA:16853]
  (2S)-2-[5-amino-1-(5-phospho-beta-D-ribosyl)imidazole-4-carboxamido]succinate = 5-amino-1-(5-phospho-beta-D-ribosyl)imidazole-4-carboxamide + fumarate [RHEA:23920]
